OPUNC03G05230 targets (part 6 of 6)
Oryza punctata, PlantRegMap

Method: promoter scan with the factor's binding motif, no further support

Genes with the motif in their promoter, continued:
OPUNC10G01620, OPUNC10G01670, OPUNC10G01690, OPUNC10G01700, OPUNC10G01760, OPUNC10G01780, OPUNC10G01790, OPUNC10G01800, OPUNC10G01820, OPUNC10G01860, OPUNC10G01880, OPUNC10G01890, OPUNC10G01930, OPUNC10G01940, OPUNC10G01960, OPUNC10G01970, OPUNC10G01990, OPUNC10G02000, OPUNC10G02010, OPUNC10G02020, OPUNC10G02090, OPUNC10G02120, OPUNC10G02130, OPUNC10G02200, OPUNC10G02260,
OPUNC10G02270, OPUNC10G02280, OPUNC10G02290, OPUNC10G02310, OPUNC10G02320, OPUNC10G02330, OPUNC10G02370, OPUNC10G02440, OPUNC10G02470, OPUNC10G02500, OPUNC10G02590, OPUNC10G02600, OPUNC10G02610, OPUNC10G02630, OPUNC10G02640, OPUNC10G02670, OPUNC10G02700, OPUNC10G02730, OPUNC10G02760, OPUNC10G02810, OPUNC10G02860, OPUNC10G02900, OPUNC10G02990, OPUNC10G03050, OPUNC10G03070,
OPUNC10G03110, OPUNC10G03120, OPUNC10G03140, OPUNC10G03170, OPUNC10G03190, OPUNC10G03390, OPUNC10G03510, OPUNC10G03560, OPUNC10G03610, OPUNC10G03630, OPUNC10G03650, OPUNC10G03680, OPUNC10G03710, OPUNC10G03720, OPUNC10G03840, OPUNC10G03930, OPUNC10G04020, OPUNC10G04060, OPUNC10G04080, OPUNC10G04160, OPUNC10G04180, OPUNC10G04290, OPUNC10G04310, OPUNC10G04320, OPUNC10G04390,
OPUNC10G04610, OPUNC10G04620, OPUNC10G04630, OPUNC10G04680, OPUNC10G04690, OPUNC10G04730, OPUNC10G05050, OPUNC10G05110, OPUNC10G05120, OPUNC10G05200, OPUNC10G05210, OPUNC10G05220, OPUNC10G05250, OPUNC10G05270, OPUNC10G05280, OPUNC10G05300, OPUNC10G05310, OPUNC10G05420, OPUNC10G05430, OPUNC10G05440, OPUNC10G05470, OPUNC10G05590, OPUNC10G05710, OPUNC10G05750, OPUNC10G05810,
OPUNC10G05820, OPUNC10G05840, OPUNC10G05850, OPUNC10G05900, OPUNC10G05980, OPUNC10G06080, OPUNC10G06120, OPUNC10G06140, OPUNC10G06190, OPUNC10G06250, OPUNC10G06260, OPUNC10G06270, OPUNC10G06300, OPUNC10G06380, OPUNC10G06460, OPUNC10G06490, OPUNC10G06560, OPUNC10G06590, OPUNC10G06620, OPUNC10G06630, OPUNC10G06650, OPUNC10G06660, OPUNC10G06680, OPUNC10G06850, OPUNC10G06880,
OPUNC10G06890, OPUNC10G06910, OPUNC10G06930, OPUNC10G06980, OPUNC10G07060, OPUNC10G07070, OPUNC10G07090, OPUNC10G07100, OPUNC10G07140, OPUNC10G07160, OPUNC10G07170, OPUNC10G07200, OPUNC10G07210, OPUNC10G07220, OPUNC10G07230, OPUNC10G07270, OPUNC10G07280, OPUNC10G07340, OPUNC10G07370, OPUNC10G07400, OPUNC10G07420, OPUNC10G07430, OPUNC10G07440, OPUNC10G07450, OPUNC10G07470,
OPUNC10G07490, OPUNC10G07510, OPUNC10G07610, OPUNC10G07630, OPUNC10G07640, OPUNC10G07670, OPUNC10G07680, OPUNC10G07690, OPUNC10G07700, OPUNC10G07710, OPUNC10G07810, OPUNC10G07820, OPUNC10G07830, OPUNC10G07840, OPUNC10G07850, OPUNC10G07870, OPUNC10G07960, OPUNC10G07970, OPUNC10G07980, OPUNC10G08000, OPUNC10G08010, OPUNC10G08020, OPUNC10G08030, OPUNC10G08050, OPUNC10G08060,
OPUNC10G08120, OPUNC10G08190, OPUNC10G08210, OPUNC10G08220, OPUNC10G08240, OPUNC10G08250, OPUNC10G08260, OPUNC10G08280, OPUNC10G08290, OPUNC10G08350, OPUNC10G08370, OPUNC10G08400, OPUNC10G08420, OPUNC10G08440, OPUNC10G08450, OPUNC10G08460, OPUNC10G08470, OPUNC10G08510, OPUNC10G08520, OPUNC10G08530, OPUNC10G08540, OPUNC10G08550, OPUNC10G08560, OPUNC10G08600, OPUNC10G08630,
OPUNC10G08700, OPUNC10G08730, OPUNC10G08770, OPUNC10G08810, OPUNC10G08860, OPUNC10G08890, OPUNC10G08920, OPUNC10G08930, OPUNC10G08950, OPUNC10G08960, OPUNC10G08970, OPUNC10G09030, OPUNC10G09080, OPUNC10G09090, OPUNC10G09130, OPUNC10G09190, OPUNC10G09200, OPUNC10G09210, OPUNC10G09270, OPUNC10G09290, OPUNC10G09310, OPUNC10G09320, OPUNC10G09330, OPUNC10G09340, OPUNC10G09380,
OPUNC10G09390, OPUNC10G09440, OPUNC10G09450, OPUNC10G09460, OPUNC10G09490, OPUNC10G09510, OPUNC10G09550, OPUNC10G09580, OPUNC10G09590, OPUNC10G09630, OPUNC10G09640, OPUNC10G09650, OPUNC10G09700, OPUNC10G09730, OPUNC10G09760, OPUNC10G09770, OPUNC10G09780, OPUNC10G09790, OPUNC10G09830, OPUNC10G09850, OPUNC10G09880, OPUNC10G09920, OPUNC10G09950, OPUNC10G09960, OPUNC10G09990,
OPUNC10G10090, OPUNC10G10160, OPUNC10G10170, OPUNC10G10200, OPUNC10G10230, OPUNC10G10240, OPUNC10G10390, OPUNC10G10410, OPUNC10G10440, OPUNC10G10460, OPUNC10G10470, OPUNC10G10490, OPUNC10G10510, OPUNC10G10520, OPUNC10G10530, OPUNC10G10580, OPUNC10G10590, OPUNC10G10660, OPUNC10G10670, OPUNC10G10680, OPUNC10G10690, OPUNC10G10700, OPUNC10G10720, OPUNC10G10730, OPUNC10G10740,
OPUNC10G10780, OPUNC10G10800, OPUNC10G10820, OPUNC10G10840, OPUNC10G10850, OPUNC10G10860, OPUNC10G10870, OPUNC10G10920, OPUNC10G10950, OPUNC10G10970, OPUNC10G10980, OPUNC10G11000, OPUNC10G11010, OPUNC10G11020, OPUNC10G11040, OPUNC10G11110, OPUNC10G11130, OPUNC10G11190, OPUNC10G11270, OPUNC10G11330, OPUNC10G11340, OPUNC10G11370, OPUNC10G11380, OPUNC10G11400, OPUNC10G11440,
OPUNC10G11500, OPUNC10G11560, OPUNC10G11570, OPUNC10G11590, OPUNC10G11600, OPUNC10G11610, OPUNC10G11630, OPUNC10G11680, OPUNC10G11690, OPUNC10G11720, OPUNC10G11740, OPUNC10G11780, OPUNC10G11800, OPUNC10G11830, OPUNC10G11860, OPUNC10G11900, OPUNC10G11910, OPUNC10G11920, OPUNC10G11980, OPUNC10G12040, OPUNC10G12100, OPUNC10G12110, OPUNC10G12160, OPUNC10G12220, OPUNC10G12230,
OPUNC10G12240, OPUNC10G12250, OPUNC10G12260, OPUNC10G12270, OPUNC10G12290, OPUNC10G12340, OPUNC10G12360, OPUNC10G12380, OPUNC10G12400, OPUNC10G12420, OPUNC10G12460, OPUNC10G12470, OPUNC10G12480, OPUNC10G12490, OPUNC10G12510, OPUNC10G12530, OPUNC10G12540, OPUNC10G12670, OPUNC10G12690, OPUNC10G12700, OPUNC10G12710, OPUNC10G12720, OPUNC10G12730, OPUNC10G12790, OPUNC10G12800,
OPUNC10G12860, OPUNC10G12880, OPUNC10G12890, OPUNC10G12900, OPUNC10G12910, OPUNC10G12920, OPUNC10G12930, OPUNC10G12950, OPUNC10G13020, OPUNC10G13070, OPUNC10G13100, OPUNC10G13140, OPUNC10G13160, OPUNC10G13190, OPUNC10G13260, OPUNC10G13310, OPUNC10G13340, OPUNC10G13350, OPUNC10G13360, OPUNC10G13410, OPUNC10G13460, OPUNC10G13470, OPUNC10G13490, OPUNC10G13510, OPUNC10G13530,
OPUNC10G13540, OPUNC10G13550, OPUNC10G13560, OPUNC10G13570, OPUNC10G13590, OPUNC10G13620, OPUNC10G13660, OPUNC10G13680, OPUNC10G13710, OPUNC10G13720, OPUNC10G13730, OPUNC10G13740, OPUNC10G13750, OPUNC10G13760, OPUNC10G13790, OPUNC10G13800, OPUNC10G13830, OPUNC10G13860, OPUNC10G13900, OPUNC10G13940, OPUNC10G13950, OPUNC10G13970, OPUNC10G14000, OPUNC10G14030, OPUNC10G14040,
OPUNC10G14060, OPUNC10G14100, OPUNC10G14170, OPUNC10G14180, OPUNC10G14280, OPUNC10G14300, OPUNC10G14330, OPUNC10G14340, OPUNC10G14350, OPUNC10G14360, OPUNC10G14390, OPUNC10G14400, OPUNC10G14450, OPUNC10G14470, OPUNC10G14480, OPUNC10G14490, OPUNC10G14510, OPUNC10G14530, OPUNC10G14540, OPUNC10G14570, OPUNC10G14580, OPUNC10G14630, OPUNC10G14690, OPUNC10G14710, OPUNC10G14720,
OPUNC10G14730, OPUNC10G14750, OPUNC10G14770, OPUNC10G14790, OPUNC10G14810, OPUNC10G14870, OPUNC10G14910, OPUNC10G15040, OPUNC10G15050, OPUNC10G15060, OPUNC10G15080, OPUNC10G15120, OPUNC10G15140, OPUNC10G15210, OPUNC10G15250, OPUNC10G15290, OPUNC10G15350, OPUNC10G15360, OPUNC10G15390, OPUNC10G15410, OPUNC10G15450, OPUNC10G15500, OPUNC10G15510, OPUNC10G15520, OPUNC10G15620,
OPUNC10G15640, OPUNC10G15650, OPUNC10G15680, OPUNC10G15710, OPUNC10G15770, OPUNC10G15780, OPUNC10G15860, OPUNC10G15960, OPUNC10G15970, OPUNC10G15980, OPUNC10G16010, OPUNC10G16090, OPUNC10G16120, OPUNC10G16150, OPUNC10G16180, OPUNC10G16190, OPUNC10G16200, OPUNC10G16210, OPUNC10G16230, OPUNC10G16270, OPUNC10G16370, OPUNC10G16390, OPUNC10G16440, OPUNC10G16480, OPUNC10G16490,
OPUNC10G16500, OPUNC10G16510, OPUNC10G16520, OPUNC10G16560, OPUNC10G16580, OPUNC10G16600, OPUNC10G16620, OPUNC10G16660, OPUNC10G16710, OPUNC10G16730, OPUNC10G16760, OPUNC10G16790, OPUNC10G16800, OPUNC10G16820, OPUNC10G16870, OPUNC10G16890, OPUNC10G16920, OPUNC10G16940, OPUNC10G16950, OPUNC10G16980, OPUNC10G16990, OPUNC10G17010, OPUNC10G17020, OPUNC10G17050, OPUNC10G17070,
OPUNC10G17100, OPUNC10G17110, OPUNC10G17150, OPUNC10G17200, OPUNC10G17210, OPUNC10G17290, OPUNC10G17310, OPUNC10G17340, OPUNC10G17350, OPUNC10G17380, OPUNC10G17390, OPUNC10G17410, OPUNC10G17440, OPUNC10G17460, OPUNC10G17510, OPUNC10G17570, OPUNC10G17660, OPUNC10G17670, OPUNC10G17690, OPUNC10G17730, OPUNC10G17740, OPUNC10G17750, OPUNC10G17760, OPUNC10G17770, OPUNC10G17800,
OPUNC10G17830, OPUNC10G17840, OPUNC10G17880, OPUNC10G17900, OPUNC10G17910, OPUNC10G17930, OPUNC10G17940, OPUNC10G17950, OPUNC10G17970, OPUNC10G17980, OPUNC10G18050, OPUNC10G18070, OPUNC10G18130, OPUNC10G18140, OPUNC10G18160, OPUNC10G18180, OPUNC10G18240, OPUNC10G18250, OPUNC10G18310, OPUNC10G18350, OPUNC11G00040, OPUNC11G00050, OPUNC11G00090, OPUNC11G00100, OPUNC11G00110,
OPUNC11G00120, OPUNC11G00130, OPUNC11G00170, OPUNC11G00230, OPUNC11G00290, OPUNC11G00300, OPUNC11G00340, OPUNC11G00360, OPUNC11G00390, OPUNC11G00420, OPUNC11G00430, OPUNC11G00440, OPUNC11G00450, OPUNC11G00480, OPUNC11G00490, OPUNC11G00610, OPUNC11G00640, OPUNC11G00680, OPUNC11G00750, OPUNC11G00760, OPUNC11G00780, OPUNC11G00820, OPUNC11G00830, OPUNC11G00840, OPUNC11G00930,
OPUNC11G00950, OPUNC11G00960, OPUNC11G01050, OPUNC11G01070, OPUNC11G01090, OPUNC11G01110, OPUNC11G01120, OPUNC11G01130, OPUNC11G01150, OPUNC11G01160, OPUNC11G01230, OPUNC11G01270, OPUNC11G01300, OPUNC11G01310, OPUNC11G01350, OPUNC11G01370, OPUNC11G01390, OPUNC11G01400, OPUNC11G01410, OPUNC11G01430, OPUNC11G01440, OPUNC11G01460, OPUNC11G01530, OPUNC11G01610, OPUNC11G01630,
OPUNC11G01640, OPUNC11G01670, OPUNC11G01700, OPUNC11G01710, OPUNC11G01720, OPUNC11G01750, OPUNC11G01760, OPUNC11G01770, OPUNC11G01780, OPUNC11G01900, OPUNC11G01950, OPUNC11G02040, OPUNC11G02050, OPUNC11G02060, OPUNC11G02070, OPUNC11G02080, OPUNC11G02120, OPUNC11G02200, OPUNC11G02210, OPUNC11G02220, OPUNC11G02280, OPUNC11G02300, OPUNC11G02370, OPUNC11G02450, OPUNC11G02560,
OPUNC11G02570, OPUNC11G02600, OPUNC11G02630, OPUNC11G02640, OPUNC11G02650, OPUNC11G02660, OPUNC11G02680, OPUNC11G02690, OPUNC11G02720, OPUNC11G02750, OPUNC11G02760, OPUNC11G02780, OPUNC11G02870, OPUNC11G02890, OPUNC11G02900, OPUNC11G02910, OPUNC11G02920, OPUNC11G02930, OPUNC11G02960, OPUNC11G02970, OPUNC11G02980, OPUNC11G03020, OPUNC11G03050, OPUNC11G03080, OPUNC11G03100,
OPUNC11G03140, OPUNC11G03160, OPUNC11G03170, OPUNC11G03180, OPUNC11G03190, OPUNC11G03240, OPUNC11G03250, OPUNC11G03260, OPUNC11G03270, OPUNC11G03280, OPUNC11G03310, OPUNC11G03340, OPUNC11G03360, OPUNC11G03390, OPUNC11G03400, OPUNC11G03440, OPUNC11G03480, OPUNC11G03500, OPUNC11G03530, OPUNC11G03540, OPUNC11G03590, OPUNC11G03620, OPUNC11G03740, OPUNC11G03850, OPUNC11G03860,
OPUNC11G03900, OPUNC11G03920, OPUNC11G03940, OPUNC11G03960, OPUNC11G03980, OPUNC11G03990, OPUNC11G04060, OPUNC11G04150, OPUNC11G04160, OPUNC11G04170, OPUNC11G04190, OPUNC11G04200, OPUNC11G04220, OPUNC11G04330, OPUNC11G04350, OPUNC11G04360, OPUNC11G04390, OPUNC11G04420, OPUNC11G04430, OPUNC11G04450, OPUNC11G04460, OPUNC11G04480, OPUNC11G04490, OPUNC11G04520, OPUNC11G04530,
OPUNC11G04540, OPUNC11G04550, OPUNC11G04560, OPUNC11G04620, OPUNC11G04630, OPUNC11G04640, OPUNC11G04650, OPUNC11G04660, OPUNC11G04670, OPUNC11G04680, OPUNC11G04720, OPUNC11G04730, OPUNC11G04740, OPUNC11G04810, OPUNC11G04820, OPUNC11G04850, OPUNC11G04860, OPUNC11G04890, OPUNC11G04900, OPUNC11G04910, OPUNC11G04950, OPUNC11G04980, OPUNC11G05080, OPUNC11G05090, OPUNC11G05150,
OPUNC11G05200, OPUNC11G05220, OPUNC11G05280, OPUNC11G05290, OPUNC11G05310, OPUNC11G05370, OPUNC11G05390, OPUNC11G05410, OPUNC11G05420, OPUNC11G05450, OPUNC11G05490, OPUNC11G05530, OPUNC11G05580, OPUNC11G05590, OPUNC11G05600, OPUNC11G05620, OPUNC11G05640, OPUNC11G05690, OPUNC11G05720, OPUNC11G05760, OPUNC11G05800, OPUNC11G05870, OPUNC11G05890, OPUNC11G05940, OPUNC11G05960,
OPUNC11G06040, OPUNC11G06070, OPUNC11G06100, OPUNC11G06140, OPUNC11G06160, OPUNC11G06190, OPUNC11G06270, OPUNC11G06310, OPUNC11G06320, OPUNC11G06350, OPUNC11G06360, OPUNC11G06370, OPUNC11G06570, OPUNC11G06620, OPUNC11G06640, OPUNC11G06660, OPUNC11G06670, OPUNC11G06750, OPUNC11G06800, OPUNC11G06880, OPUNC11G06950, OPUNC11G06960, OPUNC11G07100, OPUNC11G07170, OPUNC11G07180,
OPUNC11G07260, OPUNC11G07290, OPUNC11G07350, OPUNC11G07360, OPUNC11G07410, OPUNC11G07470, OPUNC11G07490, OPUNC11G07510, OPUNC11G07540, OPUNC11G07550, OPUNC11G07560, OPUNC11G07630, OPUNC11G07660, OPUNC11G07680, OPUNC11G07760, OPUNC11G07770, OPUNC11G07790, OPUNC11G07850, OPUNC11G07870, OPUNC11G07920, OPUNC11G07970, OPUNC11G07980, OPUNC11G08010, OPUNC11G08020, OPUNC11G08050,
OPUNC11G08060, OPUNC11G08070, OPUNC11G08080, OPUNC11G08090, OPUNC11G08100, OPUNC11G08120, OPUNC11G08130, OPUNC11G08150, OPUNC11G08190, OPUNC11G08250, OPUNC11G08280, OPUNC11G08430, OPUNC11G08470, OPUNC11G08540, OPUNC11G08560, OPUNC11G08590, OPUNC11G08600, OPUNC11G08610, OPUNC11G08680, OPUNC11G08690, OPUNC11G08720, OPUNC11G08770, OPUNC11G08830, OPUNC11G08840, OPUNC11G08900,
OPUNC11G08930, OPUNC11G08960, OPUNC11G08970, OPUNC11G08990, OPUNC11G09020, OPUNC11G09060, OPUNC11G09230, OPUNC11G09280, OPUNC11G09390, OPUNC11G09400, OPUNC11G09450, OPUNC11G09500, OPUNC11G09540, OPUNC11G09590, OPUNC11G09600, OPUNC11G09630, OPUNC11G09660, OPUNC11G09750, OPUNC11G09870, OPUNC11G09890, OPUNC11G09900, OPUNC11G09910, OPUNC11G10030, OPUNC11G10040, OPUNC11G10050,
OPUNC11G10120, OPUNC11G10270, OPUNC11G10280, OPUNC11G10290, OPUNC11G10310, OPUNC11G10380, OPUNC11G10410, OPUNC11G10430, OPUNC11G10510, OPUNC11G10540, OPUNC11G10550, OPUNC11G10610, OPUNC11G10780, OPUNC11G10800, OPUNC11G10820, OPUNC11G10840, OPUNC11G10870, OPUNC11G10880, OPUNC11G10970, OPUNC11G10980, OPUNC11G10990, OPUNC11G11020, OPUNC11G11030, OPUNC11G11210, OPUNC11G11290,
OPUNC11G11320, OPUNC11G11360, OPUNC11G11370, OPUNC11G11380, OPUNC11G11400, OPUNC11G11410, OPUNC11G11430, OPUNC11G11470, OPUNC11G11480, OPUNC11G11520, OPUNC11G11530, OPUNC11G11550, OPUNC11G11560, OPUNC11G11580, OPUNC11G11590, OPUNC11G11600, OPUNC11G11610, OPUNC11G11640, OPUNC11G11650, OPUNC11G11680, OPUNC11G11700, OPUNC11G11720, OPUNC11G11760, OPUNC11G11900, OPUNC11G11930,
OPUNC11G11960, OPUNC11G12000, OPUNC11G12050, OPUNC11G12190, OPUNC11G12210, OPUNC11G12240, OPUNC11G12260, OPUNC11G12270, OPUNC11G12360, OPUNC11G12380, OPUNC11G12400, OPUNC11G12420, OPUNC11G12440, OPUNC11G12480, OPUNC11G12490, OPUNC11G12530, OPUNC11G12560, OPUNC11G12580, OPUNC11G12600, OPUNC11G12630, OPUNC11G12650, OPUNC11G12670, OPUNC11G12720, OPUNC11G12730, OPUNC11G12740,
OPUNC11G12780, OPUNC11G12790, OPUNC11G12800, OPUNC11G12810, OPUNC11G12840, OPUNC11G12900, OPUNC11G12960, OPUNC11G12970, OPUNC11G12980, OPUNC11G12990, OPUNC11G13010, OPUNC11G13020, OPUNC11G13030, OPUNC11G13060, OPUNC11G13080, OPUNC11G13100, OPUNC11G13110, OPUNC11G13130, OPUNC11G13140, OPUNC11G13150, OPUNC11G13160, OPUNC11G13170, OPUNC11G13180, OPUNC11G13220, OPUNC11G13230,
OPUNC11G13270, OPUNC11G13330, OPUNC11G13360, OPUNC11G13370, OPUNC11G13380, OPUNC11G13400, OPUNC11G13410, OPUNC11G13420, OPUNC11G13430, OPUNC11G13480, OPUNC11G13500, OPUNC11G13510, OPUNC11G13520, OPUNC11G13530, OPUNC11G13550, OPUNC11G13570, OPUNC11G13580, OPUNC11G13590, OPUNC11G13610, OPUNC11G13630, OPUNC11G13640, OPUNC11G13650, OPUNC11G13660, OPUNC11G13670, OPUNC11G13700,
OPUNC11G13730, OPUNC11G13740, OPUNC11G13760, OPUNC11G13770, OPUNC11G13840, OPUNC11G13860, OPUNC11G13870, OPUNC11G13910, OPUNC11G13940, OPUNC11G13970, OPUNC11G13980, OPUNC11G14000, OPUNC11G14040, OPUNC11G14100, OPUNC11G14160, OPUNC11G14270, OPUNC11G14280, OPUNC11G14310, OPUNC11G14380, OPUNC11G14390, OPUNC11G14400, OPUNC11G14410, OPUNC11G14500, OPUNC11G14510, OPUNC11G14520,
OPUNC11G14530, OPUNC11G14540, OPUNC11G14560, OPUNC11G14580, OPUNC11G14610, OPUNC11G14620, OPUNC11G14640, OPUNC11G14650, OPUNC11G14660, OPUNC11G14720, OPUNC11G14750, OPUNC11G14820, OPUNC11G14830, OPUNC11G14840, OPUNC11G14860, OPUNC11G14890, OPUNC11G14900, OPUNC11G14920, OPUNC11G14940, OPUNC11G14970, OPUNC11G15000, OPUNC11G15020, OPUNC11G15040, OPUNC11G15150, OPUNC11G15220,
OPUNC11G15230, OPUNC11G15250, OPUNC11G15260, OPUNC11G15270, OPUNC11G15280, OPUNC11G15300, OPUNC11G15310, OPUNC11G15320, OPUNC11G15330, OPUNC11G15340, OPUNC11G15370, OPUNC11G15390, OPUNC11G15430, OPUNC11G15440, OPUNC11G15450, OPUNC11G15460, OPUNC11G15560, OPUNC11G15610, OPUNC11G15630, OPUNC11G15640, OPUNC11G15650, OPUNC11G15670, OPUNC11G15680, OPUNC11G15700, OPUNC11G15770,
OPUNC11G15820, OPUNC11G15890, OPUNC11G15930, OPUNC11G15990, OPUNC11G16020, OPUNC11G16060, OPUNC11G16070, OPUNC11G16130, OPUNC11G16150, OPUNC11G16180, OPUNC11G16200, OPUNC11G16210, OPUNC11G16240, OPUNC11G16260, OPUNC11G16270, OPUNC11G16290, OPUNC11G16300, OPUNC11G16310, OPUNC11G16400, OPUNC11G16410, OPUNC11G16440, OPUNC11G16580, OPUNC11G16660, OPUNC11G16670, OPUNC11G16690,
OPUNC11G16710, OPUNC11G16730, OPUNC11G16760, OPUNC11G16770, OPUNC11G16780, OPUNC11G16810, OPUNC11G17010, OPUNC11G17040, OPUNC11G17100, OPUNC11G17130, OPUNC11G17140, OPUNC11G17160, OPUNC11G17230, OPUNC11G17290, OPUNC11G17300, OPUNC11G17360, OPUNC11G17380, OPUNC11G17410, OPUNC11G17450, OPUNC11G17520, OPUNC11G17540, OPUNC11G17570, OPUNC11G17580, OPUNC11G17610, OPUNC11G17620,
OPUNC11G17630, OPUNC11G17660, OPUNC11G17690, OPUNC11G17800, OPUNC11G17810, OPUNC11G17870, OPUNC11G17890, OPUNC11G17910, OPUNC11G17940, OPUNC11G18200, OPUNC11G18220, OPUNC11G18230, OPUNC11G18240, OPUNC11G18250, OPUNC11G18260, OPUNC11G18290, OPUNC11G18310, OPUNC11G18340, OPUNC11G18360, OPUNC11G18420, OPUNC11G18440, OPUNC11G18470, OPUNC11G18500, OPUNC11G18530, OPUNC11G18680,
OPUNC11G18700, OPUNC11G18750, OPUNC11G18760, OPUNC11G18800, OPUNC11G18850, OPUNC11G18860, OPUNC11G18910, OPUNC11G18960, OPUNC11G18980, OPUNC11G19000, OPUNC11G19190, OPUNC11G19280, OPUNC11G19290, OPUNC11G19310, OPUNC11G19330, OPUNC11G19350, OPUNC11G19360, OPUNC11G19400, OPUNC11G19410, OPUNC11G19420, OPUNC11G19550, OPUNC11G19570, OPUNC11G19590, OPUNC11G19690, OPUNC11G19740,
OPUNC11G19760, OPUNC11G19780, OPUNC11G19820, OPUNC11G19890, OPUNC11G19990, OPUNC11G20060, OPUNC11G20080, OPUNC11G20120, OPUNC11G20130, OPUNC11G20150, OPUNC11G20190, OPUNC12G00100, OPUNC12G00110, OPUNC12G00140, OPUNC12G00150, OPUNC12G00160, OPUNC12G00230, OPUNC12G00250, OPUNC12G00260, OPUNC12G00270, OPUNC12G00300, OPUNC12G00320, OPUNC12G00380, OPUNC12G00420, OPUNC12G00430,
OPUNC12G00470, OPUNC12G00510, OPUNC12G00520, OPUNC12G00530, OPUNC12G00560, OPUNC12G00610, OPUNC12G00620, OPUNC12G00630, OPUNC12G00650, OPUNC12G00660, OPUNC12G00670, OPUNC12G00680, OPUNC12G00690, OPUNC12G00770, OPUNC12G00820, OPUNC12G00830, OPUNC12G00850, OPUNC12G00940, OPUNC12G01070, OPUNC12G01080, OPUNC12G01090, OPUNC12G01130, OPUNC12G01140, OPUNC12G01160, OPUNC12G01170,
OPUNC12G01230, OPUNC12G01240, OPUNC12G01330, OPUNC12G01410, OPUNC12G01460, OPUNC12G01480, OPUNC12G01490, OPUNC12G01510, OPUNC12G01540, OPUNC12G01550, OPUNC12G01600, OPUNC12G01610, OPUNC12G01620, OPUNC12G01670, OPUNC12G01820, OPUNC12G01830, OPUNC12G01850, OPUNC12G01870, OPUNC12G01900, OPUNC12G01940, OPUNC12G01950, OPUNC12G01970, OPUNC12G01990, OPUNC12G02040, OPUNC12G02050,
OPUNC12G02070, OPUNC12G02090, OPUNC12G02120, OPUNC12G02130, OPUNC12G02150, OPUNC12G02160, OPUNC12G02170, OPUNC12G02180, OPUNC12G02220, OPUNC12G02240, OPUNC12G02260, OPUNC12G02270, OPUNC12G02340, OPUNC12G02370, OPUNC12G02430, OPUNC12G02460, OPUNC12G02510, OPUNC12G02540, OPUNC12G02580, OPUNC12G02640, OPUNC12G02650, OPUNC12G02730, OPUNC12G02780, OPUNC12G02800, OPUNC12G02830,
OPUNC12G02850, OPUNC12G02900, OPUNC12G02930, OPUNC12G02990, OPUNC12G03000, OPUNC12G03060, OPUNC12G03080, OPUNC12G03090, OPUNC12G03110, OPUNC12G03140, OPUNC12G03170, OPUNC12G03180, OPUNC12G03200, OPUNC12G03210, OPUNC12G03220, OPUNC12G03240, OPUNC12G03250, OPUNC12G03280, OPUNC12G03310, OPUNC12G03360, OPUNC12G03380, OPUNC12G03390, OPUNC12G03420, OPUNC12G03430, OPUNC12G03440,
OPUNC12G03450, OPUNC12G03470, OPUNC12G03490, OPUNC12G03540, OPUNC12G03550, OPUNC12G03590, OPUNC12G03610, OPUNC12G03620, OPUNC12G03630, OPUNC12G03640, OPUNC12G03660, OPUNC12G03680, OPUNC12G03730, OPUNC12G03740, OPUNC12G03760, OPUNC12G03790, OPUNC12G03820, OPUNC12G03840, OPUNC12G03870, OPUNC12G03880, OPUNC12G03910, OPUNC12G03970, OPUNC12G03990, OPUNC12G04040, OPUNC12G04060,
OPUNC12G04070, OPUNC12G04090, OPUNC12G04150, OPUNC12G04170, OPUNC12G04180, OPUNC12G04190, OPUNC12G04200, OPUNC12G04210, OPUNC12G04310, OPUNC12G04320, OPUNC12G04360, OPUNC12G04380, OPUNC12G04400, OPUNC12G04450, OPUNC12G04460, OPUNC12G04470, OPUNC12G04490, OPUNC12G04530, OPUNC12G04550, OPUNC12G04580, OPUNC12G04600, OPUNC12G04610, OPUNC12G04620, OPUNC12G04640, OPUNC12G04650,
OPUNC12G04670, OPUNC12G04740, OPUNC12G04750, OPUNC12G04810, OPUNC12G04830, OPUNC12G04860, OPUNC12G04890, OPUNC12G04950, OPUNC12G04970, OPUNC12G04980, OPUNC12G04990, OPUNC12G05020, OPUNC12G05070, OPUNC12G05080, OPUNC12G05110, OPUNC12G05120, OPUNC12G05180, OPUNC12G05190, OPUNC12G05260, OPUNC12G05350, OPUNC12G05380, OPUNC12G05420, OPUNC12G05430, OPUNC12G05490, OPUNC12G05510,
OPUNC12G05640, OPUNC12G05720, OPUNC12G05750, OPUNC12G05820, OPUNC12G05920, OPUNC12G05970, OPUNC12G06020, OPUNC12G06030, OPUNC12G06120, OPUNC12G06130, OPUNC12G06220, OPUNC12G06290, OPUNC12G06320, OPUNC12G06330, OPUNC12G06380, OPUNC12G06390, OPUNC12G06430, OPUNC12G06440, OPUNC12G06450, OPUNC12G06510, OPUNC12G06540, OPUNC12G06590, OPUNC12G06670, OPUNC12G06680, OPUNC12G06700,
OPUNC12G06720, OPUNC12G06740, OPUNC12G06780, OPUNC12G06810, OPUNC12G06820, OPUNC12G06830, OPUNC12G06870, OPUNC12G06960, OPUNC12G06970, OPUNC12G06990, OPUNC12G07000, OPUNC12G07010, OPUNC12G07020, OPUNC12G07040, OPUNC12G07090, OPUNC12G07100, OPUNC12G07180, OPUNC12G07210, OPUNC12G07220, OPUNC12G07380, OPUNC12G07480, OPUNC12G07500, OPUNC12G07520, OPUNC12G07550, OPUNC12G07560,
OPUNC12G07590, OPUNC12G07670, OPUNC12G07700, OPUNC12G07710, OPUNC12G07740, OPUNC12G07750, OPUNC12G07780, OPUNC12G07790, OPUNC12G07800, OPUNC12G07850, OPUNC12G07880, OPUNC12G07890, OPUNC12G07900, OPUNC12G07950, OPUNC12G07960, OPUNC12G07990, OPUNC12G08020, OPUNC12G08060, OPUNC12G08070, OPUNC12G08120, OPUNC12G08210, OPUNC12G08290, OPUNC12G08300, OPUNC12G08400, OPUNC12G08420,
OPUNC12G08440, OPUNC12G08470, OPUNC12G08530, OPUNC12G08580, OPUNC12G08590, OPUNC12G08630, OPUNC12G08640, OPUNC12G08730, OPUNC12G08740, OPUNC12G08800, OPUNC12G08870, OPUNC12G08880, OPUNC12G08940, OPUNC12G08950, OPUNC12G08980, OPUNC12G08990, OPUNC12G09000, OPUNC12G09100, OPUNC12G09130, OPUNC12G09170, OPUNC12G09190, OPUNC12G09200, OPUNC12G09290, OPUNC12G09310, OPUNC12G09320,
OPUNC12G09330, OPUNC12G09460, OPUNC12G09480, OPUNC12G09560, OPUNC12G09620, OPUNC12G09630, OPUNC12G09650, OPUNC12G09680, OPUNC12G09740, OPUNC12G09760, OPUNC12G09820, OPUNC12G09900, OPUNC12G09910, OPUNC12G09920, OPUNC12G09930, OPUNC12G09950, OPUNC12G09980, OPUNC12G10050, OPUNC12G10060, OPUNC12G10070, OPUNC12G10080, OPUNC12G10100, OPUNC12G10200, OPUNC12G10240, OPUNC12G10250,
OPUNC12G10270, OPUNC12G10300, OPUNC12G10330, OPUNC12G10360, OPUNC12G10400, OPUNC12G10420, OPUNC12G10440, OPUNC12G10480, OPUNC12G10490, OPUNC12G10500, OPUNC12G10580, OPUNC12G10600, OPUNC12G10620, OPUNC12G10630, OPUNC12G10700, OPUNC12G10720, OPUNC12G10730, OPUNC12G10760, OPUNC12G10770, OPUNC12G10820, OPUNC12G10900, OPUNC12G10940, OPUNC12G11000, OPUNC12G11040, OPUNC12G11050,
OPUNC12G11090, OPUNC12G11100, OPUNC12G11130, OPUNC12G11140, OPUNC12G11150, OPUNC12G11220, OPUNC12G11240, OPUNC12G11250, OPUNC12G11430, OPUNC12G11470, OPUNC12G11480, OPUNC12G11520, OPUNC12G11530, OPUNC12G11550, OPUNC12G11570, OPUNC12G11590, OPUNC12G11600, OPUNC12G11610, OPUNC12G11680, OPUNC12G11690, OPUNC12G11710, OPUNC12G11720, OPUNC12G11730, OPUNC12G11760, OPUNC12G11780,
OPUNC12G11790, OPUNC12G11800, OPUNC12G11820, OPUNC12G11830, OPUNC12G11840, OPUNC12G11850, OPUNC12G11860, OPUNC12G11870, OPUNC12G11880, OPUNC12G11910, OPUNC12G11930, OPUNC12G11940, OPUNC12G11970, OPUNC12G11990, OPUNC12G12000, OPUNC12G12010, OPUNC12G12030, OPUNC12G12050, OPUNC12G12070, OPUNC12G12090, OPUNC12G12120, OPUNC12G12140, OPUNC12G12160, OPUNC12G12180, OPUNC12G12190,
OPUNC12G12310, OPUNC12G12320, OPUNC12G12330, OPUNC12G12350, OPUNC12G12360, OPUNC12G12380, OPUNC12G12390, OPUNC12G12400, OPUNC12G12540, OPUNC12G12620, OPUNC12G12700, OPUNC12G12730, OPUNC12G12800, OPUNC12G12810, OPUNC12G12820, OPUNC12G12850, OPUNC12G12870, OPUNC12G12930, OPUNC12G12940, OPUNC12G12990, OPUNC12G13000, OPUNC12G13030, OPUNC12G13080, OPUNC12G13090, OPUNC12G13120,
OPUNC12G13140, OPUNC12G13150, OPUNC12G13160, OPUNC12G13170, OPUNC12G13180, OPUNC12G13210, OPUNC12G13220, OPUNC12G13240, OPUNC12G13250, OPUNC12G13270, OPUNC12G13300, OPUNC12G13320, OPUNC12G13330, OPUNC12G13350, OPUNC12G13370, OPUNC12G13380, OPUNC12G13420, OPUNC12G13430, OPUNC12G13440, OPUNC12G13450, OPUNC12G13460, OPUNC12G13520, OPUNC12G13530, OPUNC12G13550, OPUNC12G13590,
OPUNC12G13610, OPUNC12G13740, OPUNC12G13750, OPUNC12G13830, OPUNC12G13860, OPUNC12G13880, OPUNC12G13890, OPUNC12G13930, OPUNC12G13980, OPUNC12G13990, OPUNC12G14020, OPUNC12G14030, OPUNC12G14100, OPUNC12G14190, OPUNC12G14200, OPUNC12G14210, OPUNC12G14310, OPUNC12G14320, OPUNC12G14340, OPUNC12G14350, OPUNC12G14420, OPUNC12G14440, OPUNC12G14460, OPUNC12G14490, OPUNC12G14510,
OPUNC12G14520, OPUNC12G14550, OPUNC12G14560, OPUNC12G14570, OPUNC12G14590, OPUNC12G14600, OPUNC12G14610, OPUNC12G14620, OPUNC12G14640, OPUNC12G14660, OPUNC12G14670, OPUNC12G14680, OPUNC12G14690, OPUNC12G14700, OPUNC12G14710, OPUNC12G14720, OPUNC12G14760, OPUNC12G14770, OPUNC12G14780, OPUNC12G14800, OPUNC12G14820, OPUNC12G14830, OPUNC12G14870, OPUNC12G14900, OPUNC12G14910,
OPUNC12G14930, OPUNC12G14950, OPUNC12G14960, OPUNC12G14990, OPUNC12G15040, OPUNC12G15050, OPUNC12G15090, OPUNC12G15100, OPUNC12G15110, OPUNC12G15120, OPUNC12G15130, OPUNC12G15150, OPUNC12G15180, OPUNC12G15190, OPUNC12G15210, OPUNC12G15340, OPUNC12G15380, OPUNC12G15430, OPUNC12G15440, OPUNC12G15450, OPUNC12G15470, OPUNC12G15490, OPUNC12G15560, OPUNC12G15580, OPUNC12G15600,
OPUNC12G15640, OPUNC12G15660, OPUNC12G15670, OPUNC12G15680, OPUNC12G15700, OPUNC12G15710, OPUNC12G15730, OPUNC12G15750, OPUNC12G15770, OPUNC12G15780, OPUNC12G15800, OPUNC12G15820, OPUNC12G15850, OPUNC12G15870, OPUNC12G15880, OPUNC12G15910, OPUNC12G15920, OPUNC12G15940, OPUNC12G16010, OPUNC12G16030, OPUNC12G16060, OPUNC12G16070, OPUNC12G16080, OPUNC12G16090, OPUNC12G16100,
OPUNC12G16110, OPUNC12G16120, OPUNC12G16140, OPUNC12G16170, OPUNC12G16180, OPUNC12G16190, OPUNC12G16200, OPUNC12G16210, OPUNC12G16230, OPUNC12G16280, OPUNC12G16290, OPUNC12G16300, OPUNC12G16310, OPUNC12G16320, OPUNC12G16340, OPUNC12G16370, OPUNC12G16420, OPUNC12G16450, OPUNC12G16490, OPUNC12G16510, OPUNC12G16520, OPUNC12G16530, OPUNC12G16550, OPUNC12G16620, OPUNC12G16630,
OPUNC12G16640, OPUNC12G16670, OPUNC12G16680, OPUNC12G16730, OPUNC12G16750, OPUNC12G16760, OPUNC12G16820, OPUNC12G16840, OPUNC12G16860, OPUNC12G16890, OPUNC12G16900, OPUNC12G16940, OPUNC12G16970, OPUNC12G16990, OPUNC12G17010, OPUNC12G17020, OPUNC12G17040, OPUNC12G17050, OPUNC12G17060, OPUNC12G17070, OPUNC12G17090, OPUNC12G17100, OPUNC12G17130, OPUNC12G17140, OPUNC12G17180,
OPUNC12G17190, OPUNC12G17210, OPUNC12G17220, OPUNC12G17230, OPUNC12G17300, OPUNC12G17310, OPUNC12G17340, OPUNC12G17350, OPUNC12G17360, OPUNC12G17370, OPUNC12G17390, OPUNC12G17400, OPUNC12G17440, OPUNC12G17460, OPUNC12G17470, OPUNC12G17480, OPUNC12G17500, OPUNC12G17510, OPUNC12G17520, OPUNC12G17530, OPUNC12G17540, OPUNC12G17550, OPUNC12G17580, OPUNC12G17600, OPUNC12G17620,
OPUNC12G17630, OPUNC12G17640, OPUNC12G17660, OPUNC12G17670, OPUNC12G17730, OPUNC12G17740, OPUNC12G17800, OPUNC12G17840, OPUNC12G17850, OPUNC12G17860, OPUNC12G17890, OPUNC12G17910, OPUNC12G17920, OPUNC12G17930, OPUNC12G17950, OPUNC12G17980, OPUNC12G18020, OPUNC12G18060, OPUNC12G18070, OPUNC12G18170, OPUNC12G18220, OPUNC12G18280, OPUNC12G18320, OPUNC12G18330, OPUNC12G18340,
OPUNC12G18380, OPUNC12G18400, OPUNC12G18430, OPUNC12G18460, OPUNC12G18470, OPUNC12G18550, OPUNC12G18620, OPUNC12G18640, OP_Ba0021N11.22, OP_Ba0021N11.8, OP_Ba0089L24.30, OP_Ba0089L24.35, OP_Ba0089L24.41, OP_Ba0089L24.47, orp1, P26-2, PFK, PFP-ALPHA, PU11, PURA, TOP6A
